UMP biosynthesis via de novo pathway in Scytalopus superciliaris

Class: Pyrimidine metabolism. Proteins placed by automatic annotation (unreviewed entries).

Sub-pathway: orotate from (S)-dihydroorotate (quinone route)
Step 1 of 1: dihydroorotate dehydrogenase (quinone) (EC 1.3.5.2). Genes: Dhodh (SCYSUP_R00944, A0A7L1Z2C6)
  (S)-dihydroorotate + a quinone = orotate + a quinol [RHEA:30187]

Sub-pathway: UMP from orotate
Step 2 of 2: orotidine-5'-phosphate decarboxylase (EC 4.1.1.23); orotate phosphoribosyltransferase (EC 2.4.2.10). Genes: Umps (SCYSUP_R03168, A0A7L1YGK4)
  orotidine 5'-phosphate + H(+) = UMP + CO2 [RHEA:11596]
  orotidine 5'-phosphate + diphosphate = orotate + 5-phospho-alpha-D-ribose 1-diphosphate [RHEA:10380]
